One subsystem of EMBL GEMs Gallionella capsiferriformans ES 2, a genome-scale metabolic model of Gallionella capsiferriformans ES 2: 23 reactions and 21 genes.
The model file names no subsystems; reactions are grouped by the subsystem or pathway that their identifiers have in BiGG, VMH, KEGG or MetaCyc, so a group may be only a fragment of its pathway.

1. Adenylosuccinate synthase, EC 6.3.4.4
   L-Aspartate + GTP + IMP => N6-(1,2-Dicarboxyethyl)-AMP + GDP + 2 H+ + Phosphate  (cytosol)
   Genes: WP_013293221.1

2. Adenylsuccinate lyase, EC 4.3.2.2
   N6-(1,2-Dicarboxyethyl)-AMP <=> AMP + Fumarate  (cytosol)
   Genes: WP_013294226.1

3. Adenylosuccinate lyase, EC 4.3.2.2
   (S)-2-[5-Amino-1-(5-phospho-D-ribosyl)imidazole-4-carboxamido]succinate <=> 5-Amino-1-(5-Phospho-D-ribosyl)imidazole-4-carboxamide + Fumarate  (cytosol)
   Genes: WP_013294226.1

4. Phosphoribosylaminoimidazolecarboxamide formyltransferase, EC 2.1.2.3
   10-Formyltetrahydrofolate + 5-Amino-1-(5-Phospho-D-ribosyl)imidazole-4-carboxamide <=> 5-Formamido-1-(5-phospho-D-ribosyl)imidazole-4-carboxamide + 5,6,7,8-Tetrahydrofolate  (cytosol)
   Genes: WP_013294575.1

5. IMP cyclohydrolase, EC 3.5.4.10
   H2O + IMP <=> 5-Formamido-1-(5-phospho-D-ribosyl)imidazole-4-carboxamide  (cytosol)
   Genes: WP_013294575.1

6. Phosphoribosylglycinamide formyltransferase, EC 2.1.2.2
   10-Formyltetrahydrofolate + N1-(5-Phospho-D-ribosyl)glycinamide <=> N2-Formyl-N1-(5-phospho-D-ribosyl)glycinamide + H+ + 5,6,7,8-Tetrahydrofolate  (cytosol)
   Genes: WP_013294299.1

7. Phosphoribosylformylglycinamidine synthase, EC 6.3.5.3
   ATP + N2-Formyl-N1-(5-phospho-D-ribosyl)glycinamide + L-Glutamine + H2O => ADP + 2-(Formamido)-N1-(5-phospho-D-ribosyl)acetamidine + L-Glutamate + H+ + Phosphate  (cytosol)
   Genes: WP_013292510.1

8. Phosphoribosylaminoimidazole synthase, EC 6.3.3.1
   ATP + 2-(Formamido)-N1-(5-phospho-D-ribosyl)acetamidine => ADP + 5-amino-1-(5-phospho-D-ribosyl)imidazole + 2 H+ + Phosphate  (cytosol)
   Genes: WP_013294298.1

9. Aspartate carbamoyltransferase, EC 2.1.3.2
   L-Aspartate + Carbamoyl phosphate => N-Carbamoyl-L-aspartate + H+ + Phosphate  (cytosol)
   Genes: WP_013292125.1

10. Dihydroorotase, EC 3.5.2.3
   (S)-Dihydroorotate + H2O <=> N-Carbamoyl-L-aspartate + H+  (cytosol)
   Genes: WP_013292126.1 or WP_013294765.1

11. CTP synthase (glutamine), EC 6.3.4.2
   ATP + L-Glutamine + H2O + UTP => ADP + CTP + L-Glutamate + 2 H+ + Phosphate  (cytosol)
   Genes: WP_013294135.1

12. Dihydoorotic acid dehydrogenase (quinone8)
   (S)-Dihydroorotate + Ubiquinone-8 => Orotate + Ubiquinol-8  (cytosol)
   Genes: WP_013294287.1

13. Orotate phosphoribosyltransferase, EC 2.4.2.10
   Orotidine 5'-phosphate + Diphosphate <=> Orotate + 5-Phospho-alpha-D-ribose 1-diphosphate  (cytosol)
   Genes: WP_013292030.1

14. Glutamine phosphoribosyldiphosphate amidotransferase, EC 2.4.2.14
   L-Glutamine + H2O + 5-Phospho-alpha-D-ribose 1-diphosphate => L-Glutamate + Diphosphate + 5-Phospho-beta-D-ribosylamine  (cytosol)
   Genes: WP_013292492.1

15. Phosphoribosylglycinamide synthase, EC 6.3.4.13
   ATP + Glycine + 5-Phospho-beta-D-ribosylamine <=> ADP + N1-(5-Phospho-D-ribosyl)glycinamide + H+ + Phosphate  (cytosol)
   Genes: WP_013294574.1

16. GAR transformylase-T, EC 2.1.2.-
   ATP + Formate + N1-(5-Phospho-D-ribosyl)glycinamide => ADP + N2-Formyl-N1-(5-phospho-D-ribosyl)glycinamide + H+ + Phosphate  (cytosol)
   Genes: WP_013293658.1

17. Dihydroorotic acid (menaquinone-8)
   (S)-Dihydroorotate + Menaquinone 8 => Menaquinol 8 + Orotate  (cytosol)
   Genes: WP_013294287.1

18. Dihydoorotic acid dehydrogenase  irreversible, EC 1.3.99.11
   (S)-Dihydroorotate + O2 => Hydrogen peroxide + Orotate  (cytosol)
   Genes: WP_013294287.1

19. IMP dehydrogenase, EC 1.1.1.205
   H2O + IMP + NAD+ => H+ + NADH + Xanthosine 5'-phosphate  (cytosol)
   Genes: WP_013292816.1 or WP_013294547.1

20. GMP synthase, EC 6.3.5.2
   ATP + Ammonium + Xanthosine 5'-phosphate => AMP + GMP + 2 H+ + Diphosphate  (cytosol)
   Genes: WP_013294194.1

21. GMP synthase, EC 6.3.5.2
   ATP + L-Glutamine + H2O + Xanthosine 5'-phosphate => AMP + L-Glutamate + GMP + 2 H+ + Diphosphate  (cytosol)
   Genes: WP_013294194.1 or WP_041938247.1

22. Orotidine-5'-phosphate decarboxylase, EC 4.1.1.23
   H+ + Orotidine 5'-phosphate => CO2 + UMP  (cytosol)
   Genes: WP_013293117.1

23. Phosphoribosylaminoimidazolesuccinocarboxamide synthase, EC 6.3.2.6
   5-amino-1-(5-phospho-D-ribosyl)imidazole-4-carboxylate + L-Aspartate + ATP => (S)-2-[5-Amino-1-(5-phospho-D-ribosyl)imidazole-4-carboxamido]succinate + ADP + H+ + Phosphate  (cytosol)
   Genes: WP_013292027.1

Genes: WP_013294226.1, WP_013293221.1, WP_013294575.1, WP_013292125.1, WP_013294135.1, WP_013294287.1, WP_013292126.1, WP_013294765.1, WP_013294299.1, WP_013293658.1, WP_013292492.1, WP_013294194.1, WP_041938247.1, WP_013292816.1, WP_013294547.1, WP_013293117.1, WP_013292030.1, WP_013294574.1, WP_013294298.1, WP_013292027.1, WP_013292510.1

Subsystem: Purine and Pyrimidine Biosynthesis